MapMan bin: Chromatin organisation > post-translational histone modification > histone deacetylation > HD1 histone deacetylase family > class-I histone deacetylase activities > SNL-HDA19 histone deacetylase complex > associated component SAP30
Species: Medicago truncatula
Database: MapMan bin assignment (PLAZA 5.0)
Identifier: 12.3.2.1.1.2.4
Parent bin: Chromatin organisation > post-translational histone modification > histone deacetylation > HD1 histone deacetylase family > class-I histone deacetylase activities > SNL-HDA19 histone deacetylase complex

Genes assigned to this bin (2):
- Medtr3g111670
- Medtr1g021970
